One subsystem of AGORA2 Bacteroides barnesiae DSM 18169 JCM 13652, a genome-scale metabolic model of Bacteroides barnesiae DSM 18169 JCM 13652, version 2.01: 12 reactions and 9 genes.

- dCMP + H2O + H+ ⇌ dUMP + Ammonium in the cytosol. DCMP Deaminase (EC 3.5.4.12), encoded by C510_RS0100640. Rhea 22927; KEGG R01663; MetaNetX MNXR97185.
- dUMP + H2O → Deoxyuridine + phosphate in the cytosol. 5-Nucleotidase (dUMP) (EC 3.1.3.5, 3.1.3.89), encoded by (C510_RS0102785 or C510_RS0114765 or C510_RS0114760) or surE. Rhea 29358; KEGG R02102; MetaNetX MNXR102028.
- 5,6-dihydrouracil + NADP+ ⇌ H+ + NADPH + uracil in the cytosol. Dihydrouracil Dehydrogenase (NADP) (EC 1.3.1.2), encoded by preA. Rhea 18096; KEGG R00978; MetaNetX MNXR97814.
- phosphate + Uridine ⇌ alpha-D-Ribose 1-phosphate + uracil in the cytosol. Pyrimidine-Nucleoside Phosphorylase (Uracil) (EC 2.4.2.2, 2.4.2.3), encoded by C510_RS0103865. Rhea 24391; KEGG R01876; MetaNetX MNXR103377.
- 5,6-dihydrothymine + NADP+ ⇌ H+ + NADPH + Thymine in the cytosol. Dihydrothymin Dehydrogenase (NADP) (EC 1.3.1.2), encoded by preA. MetaNetX MNXR97815.
- dUTP + H2O → dUMP + H+ + Diphosphate in the cytosol. DUTP Diphosphatase (EC 3.6.1.-, 3.6.1.23, 3.6.1.9), encoded by dut. Rhea 10251; KEGG R02100; MetaNetX MNXR97822.
- H2O + UMP → phosphate + Uridine in the cytosol. 5-Nucleotidase (UMP) (EC 3.1.3.5), encoded by C510_RS0102785 or C510_RS0114765 or C510_RS0114760. Rhea 29362; KEGG R00963; MetaNetX MNXR102032.
- dCMP + H2O → Deoxycytidine + phosphate in the cytosol. 5-Nucleotidase (dCMP) (EC 3.1.3.5, 3.1.3.89), encoded by C510_RS0102785 or C510_RS0114765 or C510_RS0114760. Rhea 29366; KEGG R01664; MetaNetX MNXR102033.
- Deoxycytidine + H2O + H+ → Deoxyuridine + Ammonium in the cytosol. Deoxycytidine Deaminase (EC 3.5.4.5), encoded by cdd. Rhea 13436; KEGG R02485; MetaNetX MNXR97207.
- CMP + H2O → Cytidine + phosphate in the cytosol. 5-Nucleotidase (CMP) (EC 3.1.3.5, 3.1.3.91), encoded by C510_RS0102785 or C510_RS0114760 or C510_RS0114765. Rhea 29370; KEGG R00511; MetaNetX MNXR102034.
- Cytidine + H2O + H+ → Ammonium + Uridine in the cytosol. Cytidine Deaminase (EC 3.5.4.5), encoded by cdd. Rhea 16072; KEGG R01878; MetaNetX MNXR97039.
- dTMP + H2O → phosphate + Thymidine in the cytosol. 5-Nucleotidase (dTMP) (EC 3.1.3.35, 3.1.3.5, 3.1.3.89), encoded by C510_RS0114765 or C510_RS0114760 or C510_RS0102785. Rhea 11083; KEGG R01569; MetaNetX MNXR102035.

Subsystem: Pyrimidine catabolism